Organism: Streptomyces alboniger. Proteins placed by automatic annotation (unreviewed entries).

Sub-pathway: acetyl-CoA from acetate
Step 1 of 2: acetate kinase (EC 2.7.2.1). Genes: ackA (CP975_24815, A0A5J6HIZ3)
  acetate + ATP = acetyl phosphate + ADP [RHEA:11352]
Step 2 of 2: phosphate acetyltransferase (EC 2.3.1.8). Genes: CP975_24820 (A0A5J6HPU1)
  acetyl-CoA + phosphate = acetyl phosphate + CoA [RHEA:19521]

Pathway: acetyl-CoA biosynthesis (metabolic intermediate biosynthesis) in Streptomyces alboniger.
